Aromatic Compound degradation in Domibacillus indicus SD 111
Subsystem of EMBL GEMs Domibacillus indicus SD 111, a genome-scale metabolic model of Domibacillus indicus SD 111. It holds 3 reactions and 2 genes.
The model file names no subsystems; reactions are grouped by the subsystem or pathway that their identifiers have in BiGG, VMH, KEGG or MetaCyc, so a group may be only a fragment of its pathway.

1. Benzyl alcohol dehydrogenase (BZALDH), EC 1.1.1.90
   NAD+ + Benzyl alcohol <=> H+ + NADH + Benzaldehyde  (cytosol)
   Genes: WP_046176290.1

2. Benzaldehyde dehydrogenase (BZDH), EC 1.2.1.29
   H2O + NAD+ + Benzaldehyde => 2 H+ + NADH + Benzoate  (cytosol)
   Genes: WP_046176306.1

3. VNDH 2 (VNDH_2), EC 1.2.1.64
   H2O + NAD+ + 4-Hydroxybenzaldehyde => 4-Hydroxybenzoate + 2 H+ + NADH  (cytosol)
   Genes: WP_046176306.1